# Amino acid metabolism > biosynthesis > aspartate family > aspartate-derived amino acids > methionine > salvage pathway > trifunctional methylthioribulose-1-phosphate dehydratase/enolase/phosphatase (DEP)

Organism: Sorghum bicolor
Source: MapMan bin assignment (PLAZA 5.0)

Genes assigned to this bin (2):
- LOC8085061 (uncharacterized LOC8085061)
- LOC8155324 (probable bifunctional methylthioribulose-1-phosphate dehydratase/enolase-phosphatase E1)

Identifier: 4.1.2.2.6.4.4
Parent bin: Amino acid metabolism > biosynthesis > aspartate family > aspartate-derived amino acids > methionine > salvage pathway
